Organism: Asparagus officinalis
Source: MapMan bin assignment (PLAZA 5.0)

Factor (2):
evm.TU.AsparagusV1_07.2997.V1.1, evm.TU.AsparagusV1_08.612.V1.1

Factor (3):
evm.TU.AsparagusV1_01.1319.V1.1, evm.TU.AsparagusV1_03.2292.V1.1, evm.TU.AsparagusV1_05.3117.V1.1

MapMan bin: Vesicle trafficking > post-Golgi trafficking > coat protein recruiting > ARF-GTPase guanyl-nucleotide exchange
Identifier: 22.3.2.2
Parent bin: Vesicle trafficking > post-Golgi trafficking > coat protein recruiting
Child terms with annotated genes: Vesicle trafficking > post-Golgi trafficking > coat protein recruiting > ARF-GTPase guanyl-nucleotide exchange > ARF-GEF factor (GBF) (2); Vesicle trafficking > post-Golgi trafficking > coat protein recruiting > ARF-GTPase guanyl-nucleotide exchange > ARF-GEF factor (BIG) (3)
